Cell wall organisation > cell wall proteins > hydroxyproline-rich glycoprotein activities > extensin activities > LRR-domain extensin
Chenopodium quinoa, MapMan bin assignment (PLAZA 5.0)

Identifier: 21.4.1.3.2
Parent bin: Cell wall organisation > cell wall proteins > hydroxyproline-rich glycoprotein activities > extensin activities

Genes assigned to this bin (11):
AUR62011013, AUR62021524, AUR62033641, AUR62033644, AUR62034738, AUR62038888, LOC110683808, LOC110696302, LOC110698556, LOC110704992, LOC110710283
